A KEGG organism pathway
Organism: Pantoea phytobeneficialis (Prokaryotes > Bacteria > Enterobacteria > Pantoea)
The steps and any description are KEGG's general ones. This genome's genes are matched to them by orthology.

Genes
- CTZ24_12805: RNA pyrophosphohydrolase [K08311; EC 3.6.1.-]
- CTZ24_07885: ribonuclease E [K08300; EC 3.1.26.12]
- CTZ24_00750: ATP-dependent RNA helicase RhlB [K03732; EC 5.6.2.7]
- CTZ24_13020: phosphopyruvate hydratase [K01689; EC 4.2.1.11]
- pnp (CTZ24_02655): polyribonucleotide nucleotidyltransferase [K00962; EC 2.7.7.8]
- CTZ24_06110: ATP-dependent RNA helicase RhlE [K11927; EC 5.6.2.7]
- CTZ24_18040: ribonuclease R [K12573; EC 3.1.13.1]
- CTZ24_02665: DEAD/DEAH family ATP-dependent RNA helicase [K05592; EC 5.6.2.7]
- CTZ24_00915: DNA helicase RecQ [K03654; EC 5.6.2.4]
- rho (CTZ24_00760): transcription termination factor Rho [K03628]
- CTZ24_09505: permease [K00850; EC 2.7.1.11]
- pfkA (CTZ24_19730): 6-phosphofructokinase [K00850; EC 2.7.1.11]
- CTZ24_03250: molecular chaperone DnaK [K04043]
- groL (CTZ24_02280): chaperonin GroEL [K04077; EC 5.6.1.7]
- CTZ24_18075: RNA chaperone Hfq [K03666]
- ppk1 (CTZ24_14050): polyphosphate kinase 1 [K00937; EC 2.7.4.1]
- CTZ24_03760: polynucleotide adenylyltransferase [K00970; EC 2.7.7.19]

The pathway described above: RNA degradation - Pantoea phytobeneficialis
KEGG pathway ppho03018
Class: Genetic Information Processing > Folding, sorting and degradation
